# Zeatin biosynthesis - Oryza brachyantha (malo sina)
KEGG pathway obr00908
Organism: Oryza brachyantha (malo sina) (Eukaryotes > Plants > Monocots > Grass family)
Derived from the reference map by orthology, which does not show that the pathway is active here.
Class: Metabolism > Metabolism of terpenoids and polyketides

[Reactions]
* Dimethylallyl diphosphate + tRNA => tRNA containing 6-isopentenyladenosine. Dimethylallyl diphosphate + tRNA adenine <=> Diphosphate + tRNA containing 6-isopentenyladenosine (R01122, EC 2.5.1.75). Catalysed by tRNA dimethylallyltransferase: 102706573.
* UDP-glucose + cis-Zeatin => O-beta-D-Glucopyranosyl-cis-zeatin + UDP. UDP-glucose + cis-Zeatin <=> UDP + O-beta-D-Glucopyranosyl-cis-zeatin (R07260, EC 2.4.1.215). Catalysed by cis-zeatin O-glucosyltransferase: 102705905, 102700050, 102717424, 121054970.
* Dimethylallyl diphosphate + AMP => N6-(delta2-Isopentenyl)-adenosine 5'-monophosphate. Dimethylallyl diphosphate + AMP <=> Diphosphate + N6-(delta2-Isopentenyl)-adenosine 5'-monophosphate (R04038, EC 2.5.1.27). Catalysed by adenylate dimethylallyltransferase (cytokinin synthase): 102721739, 102722293, 102700816, 121053981, 102704691, 107303714.
* N6-(delta2-Isopentenyl)-adenosine 5'-monophosphate => trans-Zeatin riboside monophosphate. N6-(delta2-Isopentenyl)-adenosine 5'-monophosphate + [Reduced NADPH---hemoprotein reductase] + Oxygen <=> trans-Zeatin riboside monophosphate + [Oxidized NADPH---hemoprotein reductase] + H2O (R08055). Catalysed by cytokinin trans-hydroxylase: 102701934, 102721306.
* Dihydrozeatin + UDP-glucose => UDP + Dihydrozeatin-O-glucoside. Dihydrozeatin + UDP-glucose <=> Dihydrozeatin-O-glucoside + UDP (R08076, EC 2.4.1.-). Catalysed by UDP-glucosyltransferase 73C: 102714384, 102714655, 102699344, 107303758.
* N6-(Delta2-Isopentenyl)-adenine => 3-Methyl-2-butenal + Adenine. N6-(Delta2-Isopentenyl)-adenine + H2O + Acceptor <=> Adenine + 3-Methyl-2-butenal + Reduced acceptor (R05708, EC 1.5.99.12). Catalysed by cytokinin dehydrogenase: 102701681, 102707087, 102719344, 102702986, 102707376, 102708057, 102711882, 102721174, 102719989, 102715878.
* Dimethylallyl diphosphate + ATP => Isopentenyladenosine-5'-triphosphate. Dimethylallyl diphosphate + ATP <=> Isopentenyladenosine-5'-triphosphate + Diphosphate (R08051, EC 2.5.1.112). Catalysed by adenylate dimethylallyltransferase (cytokinin synthase): 102721739, 102722293, 102700816, 121053981, 102704691, 107303714.
* Isopentenyladenosine-5'-triphosphate => trans-Zeatin riboside triphosphate. Isopentenyladenosine-5'-triphosphate + [Reduced NADPH---hemoprotein reductase] + Oxygen <=> trans-Zeatin riboside triphosphate + [Oxidized NADPH---hemoprotein reductase] + H2O (R08053). Catalysed by cytokinin trans-hydroxylase: 102701934, 102721306.
* Isopentenyladenosine-5'-diphosphate => trans-Zeatin riboside diphosphate. Isopentenyladenosine-5'-diphosphate + [Reduced NADPH---hemoprotein reductase] + Oxygen <=> trans-Zeatin riboside diphosphate + [Oxidized NADPH---hemoprotein reductase] + H2O (R08054). Catalysed by cytokinin trans-hydroxylase: 102701934, 102721306.
* Dimethylallyl diphosphate + ADP => Isopentenyladenosine-5'-diphosphate. Dimethylallyl diphosphate + ADP <=> Isopentenyladenosine-5'-diphosphate + Diphosphate (R08052, EC 2.5.1.112). Catalysed by adenylate dimethylallyltransferase (cytokinin synthase): 102721739, 102722293, 102700816, 121053981, 102704691, 107303714.
